S-adenosyl-L-methionine biosynthesis in Achromobacter pulmonis

Class: Amino-acid biosynthesis. Proteins placed by automatic annotation (unreviewed entries).

Sub-pathway: S-adenosyl-L-methionine from L-methionine
Step 1 of 1: methionine adenosyltransferase (EC 2.5.1.6). Genes: metK (C1I89_25330, A0A2N8KCJ9), metK (LMG26788_02802, A0A6S7DVI1)
  L-methionine + ATP + H2O = S-adenosyl-L-methionine + phosphate + diphosphate [RHEA:21080]
